Pathway: Cornified envelope formation - Cynoglossus semilaevis (tongue sole)
KEGG pathway csem04382
Organism: Cynoglossus semilaevis (tongue sole) (Eukaryotes > Animals > Fishes > other Teleostei)
Projected from a reference pathway through KEGG orthologs, so not all of it need apply to this organism.
Class: Organismal Systems > Development and regeneration

[Interactions and regulation (reference wiring, genes placed by orthology)]
* Ultra-long-chain omega-hydroxy fatty acid binds 103384642 [KRT2] group (103384642 [KRT2], 103385516 [KRT2], 103386113 [KRT2], 103386127 [KRT2], 103386788 [KRT2], 103389371 [KRT2]).

[Genes]
* sptlc2b (103380703): serine palmitoyltransferase [K00654; EC 2.3.1.50]
* sptlc3 (103387336): serine palmitoyltransferase [K00654; EC 2.3.1.50]
* sptlc1 (103389849): serine palmitoyltransferase [K00654; EC 2.3.1.50]
* ugcg (103390367): ceramide glucosyltransferase [K00720; EC 2.4.1.80]
* gba1 (103388255): glucosylceramidase [K01201; EC 3.2.1.45]
* furina (103378886): furin-1-like [K01349; EC 3.4.21.75]
* furinb (103380512): furin [K01349; EC 3.4.21.75]
* 103383277: LOW QUALITY PROTEIN: calpain-1 catalytic subunit-like [K01367; EC 3.4.22.52]
* capn1 (103386024): calpain-1 catalytic subunit-like [K01367; EC 3.4.22.52]
* 103387546: calpain-1 catalytic subunit-like [K01367; EC 3.4.22.52]
* 103394997: calpain-1 catalytic subunit-like [K01367; EC 3.4.22.52]
* blmh (103377743): bleomycin hydrolase [K01372; EC 3.4.22.40]
* padi2 (103386590): protein-arginine deiminase [K01481; EC 3.5.3.15]
* hal (103380540): histidine ammonia-lyase isoform X1 [K01745; EC 4.3.1.3]
* 103378498: serine/threonine-protein phosphatase 2A 65 kDa regulatory subunit A beta isoform [K03456]
* ppp2r2ca (103383728): serine/threonine-protein phosphatase 2A 55 kDa regulatory subunit B gamma isoform-like [K04354]
* ppp2r2d (103387646): serine/threonine-protein phosphatase 2A 55 kDa regulatory subunit B delta isoform [K04354]
* 103390926: serine/threonine-protein phosphatase 2A 55 kDa regulatory subunit B beta isoform isoform X1 [K04354]
* ppp2r2ba (103391406): serine/threonine-protein phosphatase 2A 55 kDa regulatory subunit B beta isoform isoform X1 [K04354]
* 103397702: serine/threonine-protein phosphatase 2A 55 kDa regulatory subunit B alpha isoform-like [K04354]
* 103391208: serine/threonine-protein phosphatase 2A catalytic subunit alpha isoform-like [K04382; EC 3.1.3.16]
* ppp2cab (103394862): serine/threonine-protein phosphatase 2A catalytic subunit alpha isoform [K04382; EC 3.1.3.16]
* ppp2cb (103398006): serine/threonine-protein phosphatase 2A catalytic subunit beta isoform [K04382; EC 3.1.3.16]
* kdsr (103396178): 3-dehydrosphinganine reductase [K04708; EC 1.1.1.102]
* tgm1l1 (103396206): protein-glutamine gamma-glutamyltransferase K-like [K05619; EC 2.3.2.13]
* abca12 (103392232): ATP-binding cassette, subfamily A (ABC1), member 12 [K05646]
* 103378762: tight junction protein 1 [K05701]
* tjp1b (103380472): tight junction protein 1 [K05701]
* cldn11b (103377185): claudin-11 [K06087]
* cldn23l (103377773): claudin-23-like [K06087]
* 103377858: claudin-3-like [K06087]
* 103377859: claudin-3-like [K06087]
* 103377860: claudin-4-like [K06087]
* 103377861: claudin-4-like [K06087]
* 103377862: claudin-4-like [K06087]
* cldnf (103377863): claudin-4-like [K06087]
* 103377864: claudin-4-like [K06087]
* 103377865: claudin-4-like [K06087]
* 103377869: claudin-4-like [K06087]
* 103378145: claudin-17-like [K06087]
* cldn8.2 (103378146): claudin-8-like [K06087]
* cldn8.1 (103378147): claudin-8-like [K06087]
* 103378337: claudin-19-like [K06087]
* cldn11a (103379865): claudin-11-like [K06087]
* 103381348: claudin-20-like [K06087]
* 103384102: claudin-20-like [K06087]
* cldn19 (103386640): claudin-19 isoform X1 [K06087]
* cldn15a (103388068): claudin-15 [K06087]
* cldn12 (103388174): LOW QUALITY PROTEIN: claudin-12 [K06087]
* cldn10d (103389426): claudin-10-like isoform X1 [K06087]
* 103389483: claudin-23-like [K06087]
* 103389514: claudin-34-like [K06087]
* cldn10e (103389774): claudin-10-like [K06087]
* cldn10a (103389775): claudin-10-like [K06087]
* 103389840: putative claudin-24 [K06087]
* cldn5b (103389932): claudin-5-like [K06087]
* cldn7a (103391400): claudin-7-A [K06087]
* 103391832: claudin-10-like [K06087]
* cldn10l2 (103391833): claudin-10-like [K06087]
* 103391834: claudin-10-like isoform X1 [K06087]
* 103392278: claudin-14-like [K06087]
* cldni (103392689): claudin-4-like [K06087]
* cldnk (103392700): claudin-6-like [K06087]
* cldn34a (103392812): claudin-34 [K06087]
* 103392917: claudin-22-like [K06087]
* 103393253: claudin-7-like [K06087]
* cldn35 (103394003): claudin-4-like [K06087]
* 103394751: claudin-7-B-like [K06087]
* 103395006: claudin-4-like [K06087]
* 103395007: claudin-4-like [K06087]
* 103395008: claudin-4-like [K06087]
* 103395009: claudin-like protein ZF-A89 [K06087]
* 103395011: claudin-4-like [K06087]
* 103395012: claudin-4-like [K06087]
* 103395015: claudin-3-like [K06087]
* 103395016: claudin-4-like [K06087]
* 103395017: claudin-4-like [K06087]
* cldn2 (103395133): claudin-2 [K06087]
* 103395695: claudin-15-like [K06087]
* cldn1 (103396122): claudin-1 [K06087]
* cldn15la (103396842): claudin-15-like [K06087]
* cldn26 (103397301): putative claudin-24 [K06087]
* cldn5a (103397779): claudin-5 [K06087]
* 103399521: claudin-4-like [K06087]
* oclnb (103397562): occludin-like [K06088]
* col4a3 (103378334): collagen alpha-5(IV) chain-like isoform X1 [K06237]
* col4a4 (103378380): collagen alpha-4(IV) chain-like [K06237]
* col4a6 (103386168): collagen alpha-6(IV) chain isoform X1 [K06237]
* col4a5 (103386192): collagen alpha-5(IV) chain [K06237]
* col4a2 (103392136): collagen alpha-2(IV) chain [K06237]
* col4a1 (103392140): collagen alpha-1(IV) chain [K06237]
* 103396029: collagen alpha-1(IV) chain-like isoform X1 [K06237]
* 103396079: collagen alpha-4(IV) chain-like [K06237]
* lama5 (103385170): laminin subunit alpha-5 [K06240]
* lama3 (103396180): laminin subunit alpha-3 isoform X1 [K06240]
* lamb3 (103386619): laminin, beta 3 [K06244]
* lamc2 (103398757): laminin, gamma 2 [K06246]
* 103390617: integrin alpha-6-like [K06485]
* itga6a (103391840): integrin alpha-6-like [K06485]
* itga6b (103395903): integrin alpha-6 isoform X1 [K06485]
* itgb4 (103382112): integrin beta-4 isoform X1 [K06525]
* 103384231: keratin, type I cytoskeletal 17-like [K07604]
* 103384339: keratin, type I cytoskeletal 13-like [K07604]
* krt98 (103384340): keratin, type I cytoskeletal 13-like [K07604]
* 103384341: keratin, type I cytoskeletal 13-like isoform X1 [K07604]
* 103384640: keratin, type I cytoskeletal 18-like [K07604]
* krt18a.1 (103384641): keratin, type I cytoskeletal 18-like [K07604]
* 103386112: keratin, type I cytoskeletal 18-like isoform X1 [K07604]
* 103389117: keratin, type I cytoskeletal 18-A-like isoform X1 [K07604]
* 103389373: keratin, type I cytoskeletal 18-like [K07604]
* 103393419: keratin, type I cytoskeletal 50 kDa-like [K07604]
* 103393422: keratin, type I cytoskeletal 13-like [K07604]
* 103393423: keratin, type I cytoskeletal 13-like [K07604]
* 103393438: keratin, type I cytoskeletal 13-like [K07604]
* 103393439: keratin, type I cytoskeletal 13-like [K07604]
* 103393440: keratin, type I cytoskeletal 13-like [K07604]
* 103397600: keratin, type I cytoskeletal 18-like [K07604]
* 103384642: intermediate filament protein ON3-like [K07605]
* 103385516: keratin, type II cytoskeletal 8-like [K07605]
* 103386113: keratin, type II cytoskeletal 8-like [K07605]
* 103386127: LOW QUALITY PROTEIN: keratin, type II cytoskeletal 8-like [K07605]
* 103386788: intermediate filament protein ON3-like [K07605]
* 103389371: intermediate filament protein ON3-like [K07605]
* st14a (103377975): suppressor of tumorigenicity 14 protein homolog isoform X1 [K08670; EC 3.4.21.109]
* 103384408: suppressor of tumorigenicity 14 protein homolog [K08670; EC 3.4.21.109]
* st14 (103388506): suppressor of tumorigenicity 14 protein homolog [K08670; EC 3.4.21.109]
* slc27a4 (103389061): solute carrier family 27 (fatty acid transporter), member 1/4 [K08745; EC 6.2.1.-]
* slc27a1a (103392841): solute carrier family 27 (fatty acid transporter), member 1/4 [K08745; EC 6.2.1.-]
* jupa (103384343): junction plakoglobin [K10056]
* elovl4a (103388604): elongation of very long chain fatty acids protein 4-like [K10249; EC 2.3.1.199]
* elovl8b (103393619): elongation of very long chain fatty acids protein 4-like [K10249; EC 2.3.1.199]
* dspa (103396289): desmoplakin isoform X1 [K10381]
* dst (103387429): dystonin [K10382]
* evpla (103383779): envoplakin [K10383]
* evplb (103393709): envoplakin [K10383]
* ppl (103392555): periplakin [K10386]
* pkp1a (103384554): plakophilin 1 [K10387]
* pkp1b (103386542): plakophilin 1 [K10387]
* ppp2r3c (103377707): serine/threonine-protein phosphatase 2A regulatory subunit B'' subunit gamma [K11583]
* ppp2r3a (103378984): serine/threonine-protein phosphatase 2A regulatory subunit B'' subunit alpha [K11583]
* ppp2r3b (103391808): serine/threonine-protein phosphatase 2A regulatory subunit B'' subunit beta isoform X1 [K11583]
* ppp2r5c (103378138): serine/threonine-protein phosphatase 2A 56 kDa regulatory subunit gamma isoform isoform X1 [K11584]
* ppp2r5a (103380871): LOW QUALITY PROTEIN: serine/threonine-protein phosphatase 2A 56 kDa regulatory subunit alpha isoform [K11584]
* ppp2r5cb (103380987): serine/threonine-protein phosphatase 2A 56 kDa regulatory subunit gamma isoform-like isoform X1 [K11584]
* ppp2r5eb (103382598): serine/threonine-protein phosphatase 2A 56 kDa regulatory subunit epsilon isoform isoform X1 [K11584]
* ppp2r5b (103384149): serine/threonine-protein phosphatase 2A 56 kDa regulatory subunit beta isoform [K11584]
* ppp2r5d (103387184): LOW QUALITY PROTEIN: serine/threonine-protein phosphatase 2A 56 kDa regulatory subunit delta isoform [K11584]
* pkp2 (103382817): plakophilin 2 [K12642]
* abhd5a (103388757): 1-acylglycerol-3-phosphate O-acyltransferase ABHD5 [K13699; EC 2.3.1.51]
* abhd5b (103394727): 1-acylglycerol-3-phosphate O-acyltransferase ABHD5-like [K13699; EC 2.3.1.51]
* col7a1 (103385921): collagen type VII alpha [K16628]
* gba2 (103388496): non-lysosomal glucosylceramidase [K17108; EC 3.2.1.45]
* 103394520: protein S100-A1-like [K17274]
* 103381087: arachidonate 8S-lipoxygenase-like [K18684; EC 4.2.1.152, 5.4.4.7]
* 103393539: hydroperoxide isomerase ALOXE3-like [K18684; EC 4.2.1.152, 5.4.4.7]
* 103393540: hydroperoxide isomerase ALOXE3-like [K18684; EC 4.2.1.152, 5.4.4.7]
* s100t (103388231): protein S100-A1-like [K23758]
* 103388691: protein S100-A1-like [K23758]
* 103388692: protein S100-A1-like [K23758]
* s100s (103394531): protein S100-A1-like isoform X1 [K23758]
* 103394519: ictacalcin-like [K23761]
* 103388229: protein S100-A11-like [K23765]
* 103394529: protein S100-A13-like [K23765]
* s100v2 (107989986): protein S100-A14 [K23767]
* 103388230: protein S100-A16-like [K23768]
* s100u (103394530): translation initiation factor IF-2-like [K23768]
* cers3a (103378927): very-long-chain ceramide synthase / ultra-long-chain ceramide synthase [K24622; EC 2.3.1.297, 2.3.1.298]
* kazn (103384938): kazrin [K28344]
* kaznb (103385669): kazrin [K28344]
* 103379038: plakophilin 3 [K28841]
* pkp3a (103380206): plakophilin 3 [K28841]
